# ABC transporters - Coxiella-like endosymbiont of Amblyomma americanum
KEGG pathway ceq02010
Organism: Coxiella-like endosymbiont of Amblyomma americanum (Prokaryotes > Bacteria > other Gammaproteobacteria > unclassified Coxiellaceae)
Derived from the reference map by orthology, which does not show that the pathway is active here.
Only part of this genome's gene assignments is listed here.
Class: Environmental Information Processing > Membrane transport

[Interactions and regulation (reference wiring, genes placed by orthology)]
* Lipopolysaccharide is linked to B1F76_02280 [lptG] (relation type not given).

[Genes]
* B1F76_02280: LPS export ABC transporter permease LptG [K11720]
